Gene list: KEGG_PHOTOSYSTEM_I_SUBUNIT_PSAN
Species: Populus trichocarpa
Database: PlantGSEA
Description: photosystem I subunit PsaN

Genes (1):
Potri.007G105900
